Organism: Escherichia coli O139:H28 str. E24377A. Proteins placed by automatic annotation (unreviewed entries).

Member: UDP-glucose--hexose-1-phosphate uridylyltransferase (EC 2.7.7.12). Genes: galT (EcE24377A_0785, A7ZJD3)
  alpha-D-galactose 1-phosphate + UDP-alpha-D-glucose = alpha-D-glucose 1-phosphate + UDP-alpha-D-galactose [RHEA:13989]
Member: UDP-glucose 4-epimerase (EC 5.1.3.2). Genes: galE (EcE24377A_0786, A7ZJD4)
  UDP-alpha-D-glucose = UDP-alpha-D-galactose [RHEA:22168]

Pathway: galactose metabolism (carbohydrate metabolism) in Escherichia coli O139:H28 str. E24377A.
